Dioxin degradation - Dickeya aquatica
KEGG pathway daq00621
Organism: Dickeya aquatica (Prokaryotes > Bacteria > Enterobacteria > Dickeya)
Projected from a reference pathway through KEGG orthologs, so not all of it need apply to this organism.
Class: Metabolism > Xenobiotics biodegradation and metabolism

Dioxins and dioxin-like compounds, including PCDDs, PCDFs and PCBs, are persistent organic pollutants (POPs) that are resistant to environmental degradation. However, POPs can be degraded by certain microorganisms with acquisition of a novel set of enzymes, such as biphenyl degradation by Paraburkholderia xenovorans LB400 involving four novel enzymes encoded in operon-like structures. DDT, another POP, and carbazol are also known to be degraded in similar pathways.

Reactions
- 4-Hydroxy-2-oxopentanoate => Pyruvate + Acetaldehyde. Acetaldehyde + Pyruvate <=> 4-Hydroxy-2-oxopentanoate (R00750, EC 4.1.3.39). Catalysed by 4-hydroxy 2-oxovalerate aldolase: DAQ1742_00820.
- 2-Hydroxymuconate <=> gamma-Oxalocrotonate (R03966, EC 5.3.2.6). Catalysed by 4-oxalocrotonate tautomerase: pptA (DAQ1742_02514), DAQ1742_03395, DAQ1742_00103.

Compounds on the reference map, across all species
Pyruvate; Acetyl-CoA; Acetaldehyde; Catechol; Anthranilate; Benzoate; 2-Hydroxy-2,4-pentadienoate; Salicylate; 2-Hydroxy-6-oxo-6-phenylhexa-2,4-dienoate; 4-Chlorobenzoate; 2-Hydroxymuconate; Biphenyl-2,3-diol; 4-Chlorophenylacetate; gamma-Oxalocrotonate; 2,2',3-Trihydroxybiphenyl; 4-Hydroxy-2-oxopentanoate; 1,1-Dichloro-2,2-bis(4-chlorophenyl)ethylene; DDT; 4-Chlorobiphenyl; cis-2,3-Dihydro-2,3-dihydroxy-4'-chlorobiphenyl; 2,3-Dihydroxy-4'-chlorobiphenyl; 2-Hydroxy-6-oxo-6-(4'-chlorophenyl)-hexa-2,4-dienoate; Biphenyl; cis-2,3-Dihydro-2,3-dihydroxybiphenyl; 1,1-Dichloro-2-(dihydroxy-4'-chlorophenyl)-2-(4'-chlorophenyl)ethylene; 6-Oxo-2-hydroxy-7-(4'-chlorophenyl)-3,8,8-trichloroocta-2E,4E,7E-trienoate; 2-(4'-Chlorophenyl)-3,3-dichloropropenoate; 2,3,7,8-Tetrachlorodibenzodioxin; Dibenzofuran; 2-Hydroxy-6-oxo-6-(2-hydroxyphenyl)-hexa-2,4-dienoate; Dibenzo-p-dioxin; 2,2',3-Trihydroxydiphenylether; 2-Hydroxy-6-oxo-6-(2-hydroxyphenoxy)-hexa-2,4-dienoate; Carbazole; 2'-Aminobiphenyl-2,3-diol; 2-Hydroxy-6-oxo-(2'-aminophenyl)-hexa-2,4-dienoate; 3,4,3',4'-Tetrachlorobiphenyl; 2-Hydroxy-3-chloropenta-2,4-dienoate; 3,3',4,4',5-Pentachlorobiphenyl; 1,2,3,7,8-Pentachlorodibenzodioxin; 1,2,3,4,7,8-Hexachlorodibenzodioxin; 1,2,3,6,7,8-Hexachlorodibenzodioxin; 1,2,3,7,8,9-Hexachlorodibenzodioxin; 1,2,3,4,6,7,8-Heptachlorodibenzodioxin; 2,3,7,8-Tetrachlorodibenzofuran; 1,2,3,7,8-Pentachlorodibenzofuran; 2,3,4,7,8-Pentachlorodibenzofuran; 1,2,3,4,7,8-Hexachlorodibenzofuran; 1,2,3,7,8,9-Hexachlorodibenzofuran; 1,2,3,6,7,8-Hexachlorodibenzofuran; 2,3,4,6,7,8-Hexachlorodibenzofuran; 1,2,3,4,6,7,8-Heptachlorodibenzofuran; 1,2,3,4,7,8,9-Heptachlorodibenzofuran; 1,2,3,4,6,7,8,9-Octachlorodibenzofuran; 3,4,4',5-Tetrachlorobiphenyl; 3,4,5,3',4',5'-Hexachlorobiphenyl; 2,3,4,3',4'-Pentachlorobiphenyl; 2,3,4,4',5-Pentachlorobiphenyl; 2,3',4,4',5-Pentachlorobiphenyl; 2,3',4,4',5'-Pentachlorobiphenyl; 2,3,3',4,4',5-Hexachlorobiphenyl; 2,3,3',4,4',5'-Hexachlorobiphenyl; 2,3',4,4',5,5'-Hexachlorobiphenyl; 2,3,3',4,4',5,5'-Heptachlorobiphenyl; 1,2,3,4,6,7,8,9-Octachlorodibenzo-p-dioxin; cis-3-[2,2-Dichloro-1-(4-chlorophenyl)vinyl]-6-chlorocyclohexa-3,5-diene-1,2-diol

Related pathways
- Citrate cycle (TCA cycle); Tyrosine metabolism; Benzoate degradation; Fluorobenzoate degradation; Pyruvate metabolism; Aminobenzoate degradation
